Organism: Rattus norvegicus (translated from human by orthology)
Evidence: text mining, prediction, high-throughput screens or automatic expansion of pathway diagrams; not curated as such by hand

Text-mined or predicted regulation:
Transcription factors without a cited paper, each regulates transcription of [this gene product]: A0A8I5ZMQ8, Egr1, Ets1, Foxa1, Foxp1, Gata3, Tfap2c [PAZAR, DoRothEA confidence D]; Mitf [ARACNe-GTEx, PAZAR, DoRothEA confidence D]

Target: Prelp
Identifier: Q9EQP5
Protein name: Prolargin